L-kynurenine degradation in Rhodanobacter fulvus Jip2

Class: Amino-acid degradation. Proteins placed by automatic annotation (unreviewed entries).

Sub-pathway: L-alanine and anthranilate from L-kynurenine
Step 1 of 1: kynureninase (EC 3.7.1.3). Genes: kynU (UU9_11435, I4VNR2)
  L-kynurenine + H2O = anthranilate + L-alanine + H(+) [RHEA:16813]
  3-hydroxy-L-kynurenine + H2O = 3-hydroxyanthranilate + L-alanine + H(+) [RHEA:25143]
